# Protein biosynthesis > ribosome biogenesis > small ribosomal subunit (SSU) > SSU processome > pre-40S ribosomal subunit nuclear assembly > MPP10 module > assembly factor (Imp3)

Organism: Magnolia biondii
Source: MapMan bin assignment (PLAZA 5.0)

Genes assigned to this bin (2):
- MBI15_g04989_MAGBIO
- MBI15_g11301_MAGBIO

Identifier: 17.1.3.2.1.1.1
Parent bin: Protein biosynthesis > ribosome biogenesis > small ribosomal subunit (SSU) > SSU processome > pre-40S ribosomal subunit nuclear assembly > MPP10 module
